Lipooligosaccharide biosynthesis in Variovorax gossypii

Class: Bacterial outer membrane biogenesis. Proteins placed by automatic annotation (unreviewed entries).

Other members. Genes: EJP69_17550 (A0A3S0GUR5)
